Organism: Dinothrombium tinctorium. Proteins placed by automatic annotation (unreviewed entries).

Other members. Genes: B4U79_02726 (A0A3S4RFY6), B4U79_02474 (A0A443R0N6)

Pathway: phosphatidylethanolamine biosynthesis (phospholipid metabolism) in Dinothrombium tinctorium.
